Pathway: Basal transcription factors - Natronorubrum aibiense
KEGG pathway nas03022
Organism: Natronorubrum aibiense (Prokaryotes > Archaea > Methanobacteriota > Natronorubrum)
Genes are placed on KEGG's reference pathway by orthology. The organism may not use every step.
Class: Genetic Information Processing > Transcription

## Genes
- GCU68_00605: transcription initiation factor IIB [K03124]
- GCU68_09845: transcription initiation factor IIB [K03124]
- GCU68_15270: transcription initiation factor IIB [K03124]
- GCU68_10220: transcription initiation factor IIB [K03124]
- GCU68_21015: transcription initiation factor IIB [K03124]
- GCU68_13640: transcription initiation factor IIB 2 [K03124]
- GCU68_04965: transcription initiation factor IIB family protein [K03124]
- GCU68_16625: transcription initiation factor IIB [K03124]
- GCU68_03890: TATA-box-binding protein [K03120]
- GCU68_05630: TATA-box-binding protein [K03120]
- GCU68_10800: transcription factor [K03136]
- GCU68_20355: DEAD/DEAH box helicase [K10843; EC 5.6.2.4]
- GCU68_05040: ATP-dependent DNA helicase [K10844; EC 5.6.2.3]
- GCU68_06195: ATP-dependent DNA helicase [K10844; EC 5.6.2.3]
